AGORA2 Shigella sonnei 3226 85: Fatty acid synthesis
Organism: Shigella sonnei 3226 85
127 reactions and 8 genes.

- 10-methyl-trans-undec-2-enoyl-ACP + H+ + NADH → 10-methyl-undecanoyl-ACP + NAD+ in the cytosol. 10-methyl-trans-undec-2-enoyl-ACPNAD+ oxidoreductase (A-specific) (EC 1.3.1.9), encoded by Shigella_sonnei_3226_85__.RAST.CDS.2625.
- 10-methyl-undecanoyl-ACP + H+ + Malonyl-[acyl-carrier protein] → 12-methyl-3-oxo-tridecanoyl-ACP + acyl carrier protein + CO2 in the cytosol. 10-methyl-undecanoyl-ACPmalonyl-[acyl-carrier-protein] C-acyltransferase (decarboxylating) (EC 2.3.1.41), encoded by Shigella_sonnei_3226_85__.RAST.CDS.1682 and Shigella_sonnei_3226_85__.RAST.CDS.1686.
- 12-methyl-3-oxo-tridecanoyl-ACP + H+ + NADPH ⇌ 12-methyl-3-hydroxy-tridecanoyl-ACP + NADP+ in the cytosol. 12-methyl-3-oxo-tridecanoyl-ACPNADP+ oxidoreductase (EC 1.1.1.100), encoded by Shigella_sonnei_3226_85__.RAST.CDS.1684.
- acyl carrier protein + CO2 + H2O + Myristoyl-ACP (n-C14:0ACP) + 2 NADP+ → Dodecanoyl-ACP (n-C12:0ACP) + 3 H+ + Malonyl-[acyl-carrier protein] + 2 NADPH in the cytosol. Fatty-acyl-ACP synthase (n-C14:0ACP), reversed, no gene assigned.
- Dodecanoyl-ACP (n-C12:0ACP) + H+ + Malonyl-[acyl-carrier protein] → 3-Oxotetradecanoyl-[acyl-carrier protein] + acyl carrier protein + CO2 in the cytosol. 3-oxoacyl-[acyl-carrier-protein] synthase (n-C14:0) (EC 2.3.1.41), encoded by (Shigella_sonnei_3226_85__.RAST.CDS.1682 and Shigella_sonnei_3226_85__.RAST.CDS.1686) or Shigella_sonnei_3226_85__.RAST.CDS.3217.
- 3-Oxotetradecanoyl-[acyl-carrier protein] + H+ + NADPH ⇌ (R)-3-Hydroxytetradecanoyl-[acyl-carrier protein] + NADP+ in the cytosol. 3-oxoacyl-[acyl-carrier-protein] reductase (n-C14:0) (EC 1.1.1.100), encoded by Shigella_sonnei_3226_85__.RAST.CDS.1684.
- (R)-3-Hydroxytetradecanoyl-[acyl-carrier protein] → H2O + trans-Tetradec-2-enoyl-[acyl-carrier protein] in the cytosol. 3-hydroxyacyl-[acyl-carrier-protein] dehydratase (n-C14:0) (EC 4.2.1.59), no gene assigned.
- H+ + NADH + trans-Tetradec-2-enoyl-[acyl-carrier protein] → Myristoyl-ACP (n-C14:0ACP) + NAD+ in the cytosol. enoyl-[acyl-carrier-protein] reductase (NADH) (n-C14:0) (EC 1.3.1.9), encoded by Shigella_sonnei_3226_85__.RAST.CDS.2625.
- H+ + Malonyl-[acyl-carrier protein] + Myristoyl-ACP (n-C14:0ACP) → 3-Oxohexadecanoyl-[acyl-carrier protein] + acyl carrier protein + CO2 in the cytosol. 3-oxoacyl-[acyl-carrier-protein] synthase (n-C16:0) (EC 2.3.1.41), encoded by (Shigella_sonnei_3226_85__.RAST.CDS.1682 and Shigella_sonnei_3226_85__.RAST.CDS.1686) or Shigella_sonnei_3226_85__.RAST.CDS.3217.
- 3-Oxohexadecanoyl-[acyl-carrier protein] + H+ + NADPH ⇌ R-3-hydroxypalmitoyl-[acyl-carrier protein] + NADP+ in the cytosol. 3-oxoacyl-[acyl-carrier-protein] reductase (n-C16:0) (EC 1.1.1.100), encoded by Shigella_sonnei_3226_85__.RAST.CDS.1684.
- R-3-hydroxypalmitoyl-[acyl-carrier protein] → H2O + trans-Hexadec-2-enoyl-[acyl-carrier protein] in the cytosol. 3-hydroxyacyl-[acyl-carrier-protein] dehydratase (n-C16:0) (EC 4.2.1.59), no gene assigned.
- H+ + NADH + trans-Hexadec-2-enoyl-[acyl-carrier protein] → NAD+ + Palmitoyl-ACP (n-C16:0ACP) in the cytosol. enoyl-[acyl-carrier-protein] reductase (NADH) (n-C16:0) (EC 1.3.1.9), encoded by Shigella_sonnei_3226_85__.RAST.CDS.2625.
- H+ + Malonyl-[acyl-carrier protein] + Palmitoyl-ACP (n-C16:0ACP) → 3-Oxooctadecanoyl-[acyl-carrier protein] + acyl carrier protein + CO2 in the cytosol. 3-oxoacyl-[acyl-carrier-protein] synthase (n-C18:0) (EC 2.3.1.41), encoded by Shigella_sonnei_3226_85__.RAST.CDS.1682 and Shigella_sonnei_3226_85__.RAST.CDS.1686.
- 3-Oxooctadecanoyl-[acyl-carrier protein] + H+ + NADPH ⇌ (R)-3-Hydroxyoctadecanoyl-[acyl-carrier protein] + NADP+ in the cytosol. 3-oxoacyl-[acyl-carrier-protein] reductase (n-C18:0) (EC 1.1.1.100), encoded by Shigella_sonnei_3226_85__.RAST.CDS.1684.
- (R)-3-Hydroxyoctadecanoyl-[acyl-carrier protein] → H2O + trans-octadec-2-enoyl-[acyl-carrier protein] in the cytosol. 3-hydroxyacyl-[acyl-carrier-protein] dehydratase (n-C18:0) (EC 4.2.1.59), no gene assigned.
- H+ + NADH + trans-octadec-2-enoyl-[acyl-carrier protein] → NAD+ + Octadecanoyl-ACP (n-C18:0ACP) in the cytosol. enoyl-[acyl-carrier-protein] reductase (NADH) (n-C18:0) (EC 1.3.1.9), encoded by Shigella_sonnei_3226_85__.RAST.CDS.2625.
- H+ + Malonyl-[acyl-carrier protein] + Octanoyl-ACP (n-C8:0ACP) → 3-Oxodecanoyl-[acyl-carrier protein] + acyl carrier protein + CO2 in the cytosol. 3-oxoacyl-[acyl-carrier-protein] synthase (n-C10:0) (EC 2.3.1.41), encoded by (Shigella_sonnei_3226_85__.RAST.CDS.1686 and Shigella_sonnei_3226_85__.RAST.CDS.1682) or Shigella_sonnei_3226_85__.RAST.CDS.3217.
- 3-Oxodecanoyl-[acyl-carrier protein] + H+ + NADPH ⇌ (R)-3-Hydroxydecanoyl-[acyl-carrier protein] + NADP+ in the cytosol. 3-oxoacyl-[acyl-carrier-protein] reductase (n-C10:0) (EC 1.1.1.100), encoded by Shigella_sonnei_3226_85__.RAST.CDS.1684.
- (R)-3-Hydroxydecanoyl-[acyl-carrier protein] → H2O + trans-Dec-2-enoyl-[acyl-carrier protein] in the cytosol. 3-hydroxyacyl-[acyl-carrier-protein] dehydratase (n-C10:0) (EC 4.2.1.59), no gene assigned.
- H+ + NADH + trans-Dec-2-enoyl-[acyl-carrier protein] → Decanoyl-ACP (n-C10:0ACP) + NAD+ in the cytosol. enoyl-[acyl-carrier-protein] reductase (NADH) (n-C10:0) (EC 1.3.1.9), encoded by Shigella_sonnei_3226_85__.RAST.CDS.2625.
- Decanoyl-ACP (n-C10:0ACP) + H+ + Malonyl-[acyl-carrier protein] → 3-Oxododecanoyl-[acyl-carrier protein] + acyl carrier protein + CO2 in the cytosol. 3-oxoacyl-[acyl-carrier-protein] synthase (n-C12:0) (EC 2.3.1.41), encoded by (Shigella_sonnei_3226_85__.RAST.CDS.1682 and Shigella_sonnei_3226_85__.RAST.CDS.1686) or Shigella_sonnei_3226_85__.RAST.CDS.3217.
- 3-Oxododecanoyl-[acyl-carrier protein] + H+ + NADPH ⇌ (R)-3-Hydroxydodecanoyl-[acyl-carrier protein] + NADP+ in the cytosol. 3-oxoacyl-[acyl-carrier-protein] reductase (n-C12:0) (EC 1.1.1.100), encoded by Shigella_sonnei_3226_85__.RAST.CDS.1684.
- (R)-3-Hydroxydodecanoyl-[acyl-carrier protein] → H2O + trans-Dodec-2-enoyl-[acyl-carrier protein] in the cytosol. 3-hydroxyacyl-[acyl-carrier-protein] dehydratase (n-C12:0) (EC 4.2.1.59), no gene assigned.
- H+ + NADH + trans-Dodec-2-enoyl-[acyl-carrier protein] → Dodecanoyl-ACP (n-C12:0ACP) + NAD+ in the cytosol. enoyl-[acyl-carrier-protein] reductase (NADH) (n-C12:0) (EC 1.3.1.9), encoded by Shigella_sonnei_3226_85__.RAST.CDS.2625.
- 10-methyl-dodecanoyl-ACP + H+ + Malonyl-[acyl-carrier protein] → 12-methyl-3-oxo-tetra-decanoyl-ACP + acyl carrier protein + CO2 in the cytosol. 10-methyl-dodecanoyl-ACPmalonyl-[acyl-carrier-protein] C-acyltransferase (decarboxylating) (EC 2.3.1.41), encoded by Shigella_sonnei_3226_85__.RAST.CDS.1686 and Shigella_sonnei_3226_85__.RAST.CDS.1682.
- 12-methyl-3-oxo-tetra-decanoyl-ACP + H+ + NADPH ⇌ 12-methyl-3-hydroxy-tetra-decanoyl-ACP + NADP+ in the cytosol. 12-methyl-3-oxo-tetra-decanoyl-ACPNADP+ oxidoreductase (EC 1.1.1.100), encoded by Shigella_sonnei_3226_85__.RAST.CDS.1684.
- 12-methyl-3-hydroxy-tetra-decanoyl-ACP → 12-methyl-trans-tetra-dec-2-enoyl-ACP + H2O in the cytosol. 12-methyl-3-hydroxy-tetra-decanoyl-ACP hydro-lyase (EC 4.2.1.59), no gene assigned.
- 12-methyl-trans-tetra-dec-2-enoyl-ACP + H+ + NADH → 12-methyl-tetra-decanoyl-ACP + NAD+ in the cytosol. 12-methyl-trans-tetra-dec-2-enoyl-ACPNAD+ oxidoreductase (A-specific) (EC 1.3.1.9), encoded by Shigella_sonnei_3226_85__.RAST.CDS.2625.
- 12-methyl-tetra-decanoyl-ACP + H+ + Malonyl-[acyl-carrier protein] → 14-methyl-3-oxo-hexa-decanoyl-ACP + acyl carrier protein + CO2 in the cytosol. 12-methyl-tetra-decanoyl-ACPmalonyl-[acyl-carrier-protein] C-acyltransferase (decarboxylating) (EC 2.3.1.41), encoded by Shigella_sonnei_3226_85__.RAST.CDS.1686 and Shigella_sonnei_3226_85__.RAST.CDS.1682.
- 14-methyl-3-oxo-hexa-decanoyl-ACP + H+ + NADPH ⇌ 14-methyl-3-hydroxy-hexa-decanoyl-ACP + NADP+ in the cytosol. 14-methyl-3-oxo-hexa-decanoyl-ACPNADP+ oxidoreductase (EC 1.1.1.100), encoded by Shigella_sonnei_3226_85__.RAST.CDS.1684.
- 14-methyl-3-hydroxy-hexa-decanoyl-ACP → 14-methyl-trans-hexa-dec-2-enoyl-ACP + H2O in the cytosol. 14-methyl-3-hydroxy-hexa-decanoyl-ACP hydro-lyase (EC 4.2.1.59), no gene assigned.
- 14-methyl-trans-hexa-dec-2-enoyl-ACP + H+ + NADH → 14-methyl-hexa-decanoyl-ACP + NAD+ in the cytosol. 14-methyl-trans-hexa-dec-2-enoyl-ACPNAD+ oxidoreductase (A-specific) (EC 1.3.1.9), encoded by Shigella_sonnei_3226_85__.RAST.CDS.2625.
- 11-methyl-dodecanoyl-ACP + H+ + Malonyl-[acyl-carrier protein] → 13-methyl-3-oxo-tetra-decanoyl-ACP + acyl carrier protein + CO2 in the cytosol. 11-methyl-dodecanoyl-ACPmalonyl-[acyl-carrier-protein] C-acyltransferase (decarboxylating) (EC 2.3.1.41), encoded by Shigella_sonnei_3226_85__.RAST.CDS.1682 and Shigella_sonnei_3226_85__.RAST.CDS.1686.
- 13-methyl-3-oxo-tetra-decanoyl-ACP + H+ + NADPH ⇌ 13-methyl-3-hydroxy-tetra-decanoyl-ACP + NADP+ in the cytosol. 13-methyl-3-oxo-tetra-decanoyl-ACPNADP+ oxidoreductase (EC 1.1.1.100), encoded by Shigella_sonnei_3226_85__.RAST.CDS.1684.
- 13-methyl-3-hydroxy-tetra-decanoyl-ACP → 13-methyl-trans-tetra-dec-2-enoyl-ACP + H2O in the cytosol. 13-methyl-3-hydroxy-tetra-decanoyl-ACP hydro-lyase (EC 4.2.1.59), no gene assigned.
- 13-methyl-trans-tetra-dec-2-enoyl-ACP + H+ + NADH → 13-methyl-tetra-decanoyl-ACP + NAD+ in the cytosol. 13-methyl-trans-tetra-dec-2-enoyl-ACPNAD+ oxidoreductase (A-specific) (EC 1.3.1.9), encoded by Shigella_sonnei_3226_85__.RAST.CDS.2625.
- 13-methyl-tetra-decanoyl-ACP + H+ + Malonyl-[acyl-carrier protein] → 15-methyl-3-oxo-hexa-decanoyl-ACP + acyl carrier protein + CO2 in the cytosol. 13-methyl-tetra-decanoyl-ACPmalonyl-[acyl-carrier-protein] C-acyltransferase (decarboxylating) (EC 2.3.1.41), encoded by Shigella_sonnei_3226_85__.RAST.CDS.1682 and Shigella_sonnei_3226_85__.RAST.CDS.1686.
- 15-methyl-3-oxo-hexa-decanoyl-ACP + H+ + NADPH ⇌ 15-methyl-3-hydroxy-hexa-decanoyl-ACP + NADP+ in the cytosol. 15-methyl-3-oxo-hexa-decanoyl-ACPNADP+ oxidoreductase (EC 1.1.1.100), encoded by Shigella_sonnei_3226_85__.RAST.CDS.1684.
- 15-methyl-3-hydroxy-hexa-decanoyl-ACP → 15-methyl-trans-hexa-dec-2-enoyl-ACP + H2O in the cytosol. 15-methyl-3-hydroxy-hexa-decanoyl-ACP hydro-lyase (EC 4.2.1.59), no gene assigned.
- 15-methyl-trans-hexa-dec-2-enoyl-ACP + H+ + NADH → 15-methyl-hexa-decanoyl-ACP + NAD+ in the cytosol. 15-methyl-trans-hexa-dec-2-enoyl-ACPNAD+ oxidoreductase (A-specific) (EC 1.3.1.9), encoded by Shigella_sonnei_3226_85__.RAST.CDS.2625.
- 12-methyl-tridecanoyl-ACP + H+ + Malonyl-[acyl-carrier protein] → 14-methyl-3-oxo-pentadecanoyl-ACP + acyl carrier protein + CO2 in the cytosol. 12-methyl-tridecanoyl-ACPmalonyl-[acyl-carrier-protein] C-acyltransferase (decarboxylating) (EC 2.3.1.41), encoded by Shigella_sonnei_3226_85__.RAST.CDS.1686 and Shigella_sonnei_3226_85__.RAST.CDS.1682.
- 14-methyl-3-oxo-pentadecanoyl-ACP + H+ + NADPH ⇌ 14-methyl-3-hydroxy-pentadecanoyl-ACP + NADP+ in the cytosol. 14-methyl-3-oxo-pentadecanoyl-ACPNADP+ oxidoreductase (EC 1.1.1.100), encoded by Shigella_sonnei_3226_85__.RAST.CDS.1684.
- 2-methylpropionyl-ACP,isobutyryl-ACP + H+ + Malonyl-[acyl-carrier protein] → 4-methyl-3-oxo-pentanoyl-ACP + acyl carrier protein + CO2 in the cytosol. 2-methylpropionyl-ACPmalonyl-[acyl-carrier-protein] C-acyltransferase (decarboxylating) (EC 2.3.1.41), encoded by Shigella_sonnei_3226_85__.RAST.CDS.1686 and Shigella_sonnei_3226_85__.RAST.CDS.1682.
- 4-methyl-3-oxo-pentanoyl-ACP + H+ + NADPH ⇌ 4-methyl-3-hydroxy-pentanoyl-ACP + NADP+ in the cytosol. 4-methyl-3-oxo-pentanoyl-ACPNADP+ oxidoreductase (EC 1.1.1.100), encoded by Shigella_sonnei_3226_85__.RAST.CDS.1684.
- 3-methylbutanoyl-ACP,isovaleryl-ACP + H+ + Malonyl-[acyl-carrier protein] → 5-methyl-3-oxo-hexanoyl-ACP + acyl carrier protein + CO2 in the cytosol. 3-methylbutanoyl-ACPmalonyl-[acyl-carrier-protein] C-acyltransferase (decarboxylating) (EC 2.3.1.41), encoded by Shigella_sonnei_3226_85__.RAST.CDS.1682 and Shigella_sonnei_3226_85__.RAST.CDS.1686.
- 5-methyl-3-oxo-hexanoyl-ACP + H+ + NADPH ⇌ 5-methyl-3-hydroxy-hexanoyl-ACP + NADP+ in the cytosol. 5-methyl-3-oxo-hexanoyl-ACPNADP+ oxidoreductase (EC 1.1.1.100), encoded by Shigella_sonnei_3226_85__.RAST.CDS.1684.
- 5-methyl-3-hydroxy-hexanoyl-ACP → 5-methyl-trans-hex-2-enoyl-ACP + H2O in the cytosol. 5-methyl-3-hydroxy-hexanoyl-ACP hydro-lyase (EC 4.2.1.59), no gene assigned.
- 5-methyl-trans-hex-2-enoyl-ACP + H+ + NADH → 5-methyl-hexanoyl-ACP + NAD+ in the cytosol. 5-methyl-trans-hex-2-enoyl-ACPNAD+ oxidoreductase (A-specific) (EC 1.3.1.9), encoded by Shigella_sonnei_3226_85__.RAST.CDS.2625.
- 5-methyl-hexanoyl-ACP + H+ + Malonyl-[acyl-carrier protein] → 7-methyl-3-oxo-octanoyl-ACP + acyl carrier protein + CO2 in the cytosol. 5-methyl-hexanoyl-ACPmalonyl-[acyl-carrier-protein] C-acyltransferase (decarboxylating) (EC 2.3.1.41), encoded by Shigella_sonnei_3226_85__.RAST.CDS.1686 and Shigella_sonnei_3226_85__.RAST.CDS.1682.
- 7-methyl-3-oxo-octanoyl-ACP + H+ + NADPH ⇌ 7-methyl-3-hydroxy-octanoyl-ACP + NADP+ in the cytosol. 7-methyl-3-oxo-octanoyl-ACPNADP+ oxidoreductase (EC 1.1.1.100), encoded by Shigella_sonnei_3226_85__.RAST.CDS.1684.
- 7-methyl-3-hydroxy-octanoyl-ACP → 7-methyl-trans-oct-2-enoyl-ACP + H2O in the cytosol. 7-methyl-3-hydroxy-octanoyl-ACP hydro-lyase (EC 4.2.1.59), no gene assigned.
- 7-methyl-trans-oct-2-enoyl-ACP + H+ + NADH → 7-methyl-octanoyl-ACP + NAD+ in the cytosol. 7-methyl-trans-oct-2-enoyl-ACPNAD+ oxidoreductase (A-specific) (EC 1.3.1.9), encoded by Shigella_sonnei_3226_85__.RAST.CDS.2625.
- 7-methyl-octanoyl-ACP + H+ + Malonyl-[acyl-carrier protein] → 9-methyl-3-oxo-decanoyl-ACP + acyl carrier protein + CO2 in the cytosol. 7-methyl-octanoyl-ACPmalonyl-[acyl-carrier-protein] C-acyltransferase (decarboxylating) (EC 2.3.1.41), encoded by Shigella_sonnei_3226_85__.RAST.CDS.1686 and Shigella_sonnei_3226_85__.RAST.CDS.1682.
- 9-methyl-3-oxo-decanoyl-ACP + H+ + NADPH ⇌ 9-methyl-3-hydroxy-decanoyl-ACP + NADP+ in the cytosol. 9-methyl-3-oxo-decanoyl-ACPNADP+ oxidoreductase (EC 1.1.1.100), encoded by Shigella_sonnei_3226_85__.RAST.CDS.1684.
- 9-methyl-3-hydroxy-decanoyl-ACP → 9-methyl-trans-dec-2-enoyl-ACP + H2O in the cytosol. 9-methyl-3-hydroxy-decanoyl-ACP hydro-lyase (EC 4.2.1.59), no gene assigned.
- 9-methyl-trans-dec-2-enoyl-ACP + H+ + NADH → 9-methyl-decanoyl-ACP + NAD+ in the cytosol. 9-methyl-trans-dec-2-enoyl-ACPNAD+ oxidoreductase (A-specific) (EC 1.3.1.9), encoded by Shigella_sonnei_3226_85__.RAST.CDS.2625.
- 9-methyl-decanoyl-ACP + H+ + Malonyl-[acyl-carrier protein] → 11-methyl-3-oxo-dodecanoyl-ACP + acyl carrier protein + CO2 in the cytosol. 9-methyl-decanoyl-ACPmalonyl-[acyl-carrier-protein] C-acyltransferase (decarboxylating) (EC 2.3.1.41), encoded by Shigella_sonnei_3226_85__.RAST.CDS.1682 and Shigella_sonnei_3226_85__.RAST.CDS.1686.
- 11-methyl-3-oxo-dodecanoyl-ACP + H+ + NADPH ⇌ 11-methyl-3-hydroxy-dodecanoyl-ACP + NADP+ in the cytosol. 11-methyl-3-oxo-dodecanoyl-ACPNADP+ oxidoreductase (EC 1.1.1.100), encoded by Shigella_sonnei_3226_85__.RAST.CDS.1684.
- 11-methyl-3-hydroxy-dodecanoyl-ACP → 11-methyl-trans-dodec-2-enoyl-ACP + H2O in the cytosol. 11-methyl-3-hydroxy-dodecanoyl-ACP hydro-lyase (EC 4.2.1.59), no gene assigned.
- 11-methyl-trans-dodec-2-enoyl-ACP + H+ + NADH → 11-methyl-dodecanoyl-ACP + NAD+ in the cytosol. 11-methyl-trans-dodec-2-enoyl-ACPNAD+ oxidoreductase (A-specific) (EC 1.3.1.9), encoded by Shigella_sonnei_3226_85__.RAST.CDS.2625.
- 2-methylbutanoyl-ACP,2-methylbutyryl-ACP + H+ + Malonyl-[acyl-carrier protein] → 4-methyl-3-oxo-hexanoyl-ACP + acyl carrier protein + CO2 in the cytosol. 4-methyl-3-oxo-hexanoyl-ACPmalonyl-[acyl-carrier-protein] C-acyltransferase (decarboxylating) (EC 2.3.1.41), encoded by Shigella_sonnei_3226_85__.RAST.CDS.1682 and Shigella_sonnei_3226_85__.RAST.CDS.1686.
- 4-methyl-3-oxo-hexanoyl-ACP + H+ + NADPH ⇌ 4-methyl-3-hydroxy-hexanoyl-ACP + NADP+ in the cytosol. 4-methyl-3-oxo-hexanoyl-ACPNADP+ oxidoreductase (EC 1.1.1.100), encoded by Shigella_sonnei_3226_85__.RAST.CDS.1684.
- 4-methyl-3-hydroxy-hexanoyl-ACP → 4-methyl-trans-hex-2-enoyl-ACP + H2O in the cytosol. 4-methyl-3-hydroxy-hexanoyl-ACP hydro-lyase (EC 4.2.1.59), no gene assigned.
- 4-methyl-trans-hex-2-enoyl-ACP + H+ + NADH → 4-methyl-hexanoyl-ACP + NAD+ in the cytosol. 4-methyl-trans-hex-2-enoyl-ACPNAD+ oxidoreductase (A-specific) (EC 1.3.1.9), encoded by Shigella_sonnei_3226_85__.RAST.CDS.2625.
- 4-methyl-hexanoyl-ACP + H+ + Malonyl-[acyl-carrier protein] → 6-methyl-3-oxo-octanoyl-ACP + acyl carrier protein + CO2 in the cytosol. 4-methyl-hexanoyl-ACPmalonyl-[acyl-carrier-protein] C-acyltransferase (decarboxylating) (EC 2.3.1.41), encoded by Shigella_sonnei_3226_85__.RAST.CDS.1682 and Shigella_sonnei_3226_85__.RAST.CDS.1686.
- 6-methyl-3-oxo-octanoyl-ACP + H+ + NADPH ⇌ 6-methyl-3-hydroxy-octanoyl-ACP + NADP+ in the cytosol. 6-methyl-3-oxo-octanoyl-ACPNADP+ oxidoreductase (EC 1.1.1.100), encoded by Shigella_sonnei_3226_85__.RAST.CDS.1684.
- 6-methyl-3-hydroxy-octanoyl-ACP → 6-methyl-trans-oct-2-enoyl-ACP + H2O in the cytosol. 6-methyl-3-hydroxy-octanoyl-ACP hydro-lyase (EC 4.2.1.59), no gene assigned.
- 6-methyl-trans-oct-2-enoyl-ACP + H+ + NADH → 6-methyl-octanoyl-ACP + NAD+ in the cytosol. 6-methyl-trans-oct-2-enoyl-ACPNAD+ oxidoreductase (A-specific) (EC 1.3.1.9), encoded by Shigella_sonnei_3226_85__.RAST.CDS.2625.
- 6-methyl-octanoyl-ACP + H+ + Malonyl-[acyl-carrier protein] → 8-methyl-3-oxo-decanoyl-ACP + acyl carrier protein + CO2 in the cytosol. 6-methyl-octanoyl-ACPmalonyl-[acyl-carrier-protein] C-acyltransferase (decarboxylating) (EC 2.3.1.41), encoded by Shigella_sonnei_3226_85__.RAST.CDS.1682 and Shigella_sonnei_3226_85__.RAST.CDS.1686.
- 8-methyl-3-oxo-decanoyl-ACP + H+ + NADPH ⇌ 8-methyl-3-hydroxy-decanoyl-ACP + NADP+ in the cytosol. 8-methyl-3-oxo-decanoyl-ACPNADP+ oxidoreductase (EC 1.1.1.100), encoded by Shigella_sonnei_3226_85__.RAST.CDS.1684.
- 8-methyl-3-hydroxy-decanoyl-ACP → 8-methyl-trans-dec-2-enoyl-ACP + H2O in the cytosol. 8-methyl-3-hydroxy-decanoyl-ACP hydro-lyase (EC 4.2.1.59), no gene assigned.
- 8-methyl-trans-dec-2-enoyl-ACP + H+ + NADH → 8-methyl-decanoyl-ACP + NAD+ in the cytosol. 8-methyl-trans-dec-2-enoyl-ACPNAD+ oxidoreductase (A-specific) (EC 1.3.1.9), encoded by Shigella_sonnei_3226_85__.RAST.CDS.2625.
- 8-methyl-decanoyl-ACP + H+ + Malonyl-[acyl-carrier protein] → 10-methyl-3-oxo-dodecanoyl-ACP + acyl carrier protein + CO2 in the cytosol. 8-methyl-decanoyl-ACPmalonyl-[acyl-carrier-protein] C-acyltransferase (decarboxylating) (EC 2.3.1.41), encoded by Shigella_sonnei_3226_85__.RAST.CDS.1686 and Shigella_sonnei_3226_85__.RAST.CDS.1682.
- 10-methyl-3-oxo-dodecanoyl-ACP + H+ + NADPH ⇌ 10-methyl-3-hydroxy-dodecanoyl-ACP + NADP+ in the cytosol. 10-methyl-3-oxo-dodecanoyl-ACPNADP+ oxidoreductase (EC 1.1.1.100), encoded by Shigella_sonnei_3226_85__.RAST.CDS.1684.
- 10-methyl-3-hydroxy-dodecanoyl-ACP → 10-methyl-trans-dodec-2-enoyl-ACP + H2O in the cytosol. 10-methyl-3-hydroxy-dodecanoyl-ACP hydro-lyase (EC 4.2.1.59), no gene assigned.
- 10-methyl-trans-dodec-2-enoyl-ACP + H+ + NADH → 10-methyl-dodecanoyl-ACP + NAD+ in the cytosol. 10-methyl-trans-dodec-2-enoyl-ACPNAD+ oxidoreductase (A-specific) (EC 1.3.1.9), encoded by Shigella_sonnei_3226_85__.RAST.CDS.2625.
- 4-methyl-pentanoyl-ACP + H+ + Malonyl-[acyl-carrier protein] → 6-methyl-3-oxo-heptanoyl-ACP + acyl carrier protein + CO2 in the cytosol. 4-methyl-pentanoyl-ACPmalonyl-[acyl-carrier-protein] C-acyltransferase (decarboxylating) (EC 2.3.1.41), encoded by Shigella_sonnei_3226_85__.RAST.CDS.1682 and Shigella_sonnei_3226_85__.RAST.CDS.1686.
- 6-methyl-3-oxo-heptanoyl-ACP + H+ + NADPH ⇌ 6-methyl-3-hydroxy-heptanoyl-ACP + NADP+ in the cytosol. 6-methyl-3-oxo-heptanoyl-ACPNADP+ oxidoreductase (EC 1.1.1.100), encoded by Shigella_sonnei_3226_85__.RAST.CDS.1684.
- Butyryl-ACP (n-C4:0ACP) + H+ + Malonyl-[acyl-carrier protein] → 3-Oxohexanoyl-[acyl-carrier protein] + acyl carrier protein + CO2 in the cytosol. 3-oxoacyl-[acyl-carrier-protein] synthase (n-C6:0) (EC 2.3.1.41), encoded by (Shigella_sonnei_3226_85__.RAST.CDS.1682 and Shigella_sonnei_3226_85__.RAST.CDS.1686) or Shigella_sonnei_3226_85__.RAST.CDS.3217.
- 3-Oxohexanoyl-[acyl-carrier protein] + H+ + NADPH ⇌ (R)-3-Hydroxyhexanoyl-[acyl-carrier protein] + NADP+ in the cytosol. 3-oxoacyl-[acyl-carrier-protein] reductase (n-C6:0) (EC 1.1.1.100), encoded by Shigella_sonnei_3226_85__.RAST.CDS.1684.
- (R)-3-Hydroxyhexanoyl-[acyl-carrier protein] → H2O + trans-Hex-2-enoyl-[acyl-carrier protein] in the cytosol. 3-hydroxyacyl-[acyl-carrier-protein] dehydratase (n-C6:0) (EC 4.2.1.59), no gene assigned.
- H+ + NADH + trans-Hex-2-enoyl-[acyl-carrier protein] → Hexanoyl-ACP (n-C6:0ACP) + NAD+ in the cytosol. enoyl-[acyl-carrier-protein] reductase (NADH) (n-C6:0) (EC 1.3.1.9), encoded by Shigella_sonnei_3226_85__.RAST.CDS.2625.
- H+ + Hexanoyl-ACP (n-C6:0ACP) + Malonyl-[acyl-carrier protein] → 3-Oxooctanoyl-[acyl-carrier protein] + acyl carrier protein + CO2 in the cytosol. 3-oxoacyl-[acyl-carrier-protein] synthase (n-C8:0) (EC 2.3.1.41), encoded by (Shigella_sonnei_3226_85__.RAST.CDS.1682 and Shigella_sonnei_3226_85__.RAST.CDS.1686) or Shigella_sonnei_3226_85__.RAST.CDS.3217.
- 3-Oxooctanoyl-[acyl-carrier protein] + H+ + NADPH ⇌ (R)-3-Hydroxyoctanoyl-[acyl-carrier protein] + NADP+ in the cytosol. 3-oxoacyl-[acyl-carrier-protein] reductase (n-C8:0) (EC 1.1.1.100), encoded by Shigella_sonnei_3226_85__.RAST.CDS.1684.
- (R)-3-Hydroxyoctanoyl-[acyl-carrier protein] → H2O + trans-Oct-2-enoyl-[acyl-carrier protein] in the cytosol. 3-hydroxyacyl-[acyl-carrier-protein] dehydratase (n-C8:0) (EC 4.2.1.59), no gene assigned.
- H+ + NADH + trans-Oct-2-enoyl-[acyl-carrier protein] → NAD+ + Octanoyl-ACP (n-C8:0ACP) in the cytosol. enoyl-[acyl-carrier-protein] reductase (NADH) (n-C8:0) (EC 1.3.1.9), encoded by Shigella_sonnei_3226_85__.RAST.CDS.2625.
- 6-methyl-heptanoyl-ACP + H+ + Malonyl-[acyl-carrier protein] → 8-methyl-3-oxo-nonanoyl-ACP + acyl carrier protein + CO2 in the cytosol. 6-methyl-heptanoyl-ACPmalonyl-[acyl-carrier-protein] C-acyltransferase (decarboxylating) (EC 2.3.1.41), encoded by Shigella_sonnei_3226_85__.RAST.CDS.1682 and Shigella_sonnei_3226_85__.RAST.CDS.1686.
- 8-methyl-3-oxo-nonanoyl-ACP + H+ + NADPH ⇌ 8-methyl-3-hydroxy-nonanoyl-ACP + NADP+ in the cytosol. 8-methyl-3-oxo-nonanoyl-ACPNADP+ oxidoreductase (EC 1.1.1.100), encoded by Shigella_sonnei_3226_85__.RAST.CDS.1684.
- 8-methyl-nonanoyl-ACP + H+ + Malonyl-[acyl-carrier protein] → 10-methyl-3-oxo-undecanoyl-ACP + acyl carrier protein + CO2 in the cytosol. 8-methyl-nonanoyl-ACPmalonyl-[acyl-carrier-protein] C-acyltransferase (decarboxylating) (EC 2.3.1.41), encoded by Shigella_sonnei_3226_85__.RAST.CDS.1682 and Shigella_sonnei_3226_85__.RAST.CDS.1686.
- 10-methyl-3-oxo-undecanoyl-ACP + H+ + NADPH ⇌ 10-methyl-3-hydroxy-undecanoyl-ACP + NADP+ in the cytosol. 10-methyl-3-oxo-undecanoyl-ACPNADP+ oxidoreductase (EC 1.1.1.100), encoded by Shigella_sonnei_3226_85__.RAST.CDS.1684.
- Acetyl-ACP + H+ + Malonyl-[acyl-carrier protein] → acyl carrier protein + Acetoacetyl-ACP + CO2 in the cytosol. beta-ketoacyl-ACP synthase (EC 2.3.1.41), encoded by (Shigella_sonnei_3226_85__.RAST.CDS.1686 and Shigella_sonnei_3226_85__.RAST.CDS.1682) or Shigella_sonnei_3226_85__.RAST.CDS.3217.
- Acetoacetyl-ACP + H+ + NADPH ⇌ (3R)-3-Hydroxyacyl-[acyl-carrier protein] + NADP+ in the cytosol. 3-oxoacyl-[acyl-carrier-protein] reductase (n-C4:0) (EC 1.1.1.100), encoded by Shigella_sonnei_3226_85__.RAST.CDS.1684.
- (3R)-3-Hydroxyacyl-[acyl-carrier protein] → But-2-enoyl-[acyl-carrier protein] + H2O in the cytosol. 3-hydroxyacyl-[acyl-carrier-protein] dehydratase (n-C4:0) (EC 4.2.1.59), no gene assigned.
- But-2-enoyl-[acyl-carrier protein] + H+ + NADH → Butyryl-ACP (n-C4:0ACP) + NAD+ in the cytosol. enoyl-[acyl-carrier-protein] reductase (NADH) (n-C4:0) (EC 1.3.1.9), encoded by Shigella_sonnei_3226_85__.RAST.CDS.2625.
- 12-methyl-trans-tridec-2-enoyl-ACP + H+ + NADH → 12-methyl-tridecanoyl-ACP + NAD+ in the cytosol. 12-methyl-trans-tridec-2-enoyl-ACPNAD+ oxidoreductase (A-specific) (EC 1.3.1.9), encoded by Shigella_sonnei_3226_85__.RAST.CDS.2625.
- 14-methyl-trans-pentadec-2-enoyl-ACP + H+ + NADH → 14-methyl-pentadecanoyl-ACP + NAD+ in the cytosol. 14-methyl-trans-pentadec-2-enoyl-ACPNAD+ oxidoreductase (A-specific) (EC 1.3.1.9), encoded by Shigella_sonnei_3226_85__.RAST.CDS.2625.
- 4-methyl-trans-pent-2-enoyl-ACP + H+ + NADH → 4-methyl-pentanoyl-ACP + NAD+ in the cytosol. 4-methyl-trans-pent-2-enoyl-ACPNAD+ oxidoreductase (A-specific) (EC 1.3.1.9), encoded by Shigella_sonnei_3226_85__.RAST.CDS.2625.
- 6-methyl-trans-hept-2-enoyl-ACP + H+ + NADH → 6-methyl-heptanoyl-ACP + NAD+ in the cytosol. 6-methyl-trans-hept-2-enoyl-ACPNAD+ oxidoreductase (A-specific) (EC 1.3.1.9), encoded by Shigella_sonnei_3226_85__.RAST.CDS.2625.
- 8-methyl-trans-non-2-enoyl-ACP + H+ + NADH → 8-methyl-nonanoyl-ACP + NAD+ in the cytosol. 8-methyl-trans-non-2-enoyl-ACPNAD+ oxidoreductase (A-specific) (EC 1.3.1.9), encoded by Shigella_sonnei_3226_85__.RAST.CDS.2625.
- 2-Methylprop-2-enoyl-CoA + H2O → (S)-3-Hydroxyisobutyryl-CoA in the cytosol. 3-hydroxyacyl-CoA dehydratase (3-hydroxyisobutyryl-CoA) (EC 4.2.1.17), encoded by Shigella_sonnei_3226_85__.RAST.CDS.5104 or Shigella_sonnei_3226_85__.RAST.CDS.3234.
- 2-methylcrotonoyl-CoA(4-) + H2O ⇌ (2S,3S)-3-hydroxy-2-methylbutanoyl-CoA(4-) in the cytosol. 2-Methylprop-2-enoyl-CoA (2-Methylbut-2-enoyl-CoA) (EC 4.2.1.17), encoded by Shigella_sonnei_3226_85__.RAST.CDS.5104 or Shigella_sonnei_3226_85__.RAST.CDS.3234.
- (2S,3S)-3-hydroxy-2-methylbutanoyl-CoA(4-) + NAD+ ⇌ 2-methylacetoacetyl-CoA(4-) + H+ + NADH in the cytosol. 3-hydroxyacyl-CoA dehydrogenase (2-Methylacetoacetyl-CoA) (EC 1.1.1.35), encoded by (Shigella_sonnei_3226_85__.RAST.CDS.5104 or Shigella_sonnei_3226_85__.RAST.CDS.3234) and unknown gene.
- ATP + CoA + tetradecanoate (n-C14:0) → AMP + Diphosphate + Tetradecanoyl-CoA (n-C14:0CoA) in the cytosol. Fatty-Acid- Coenzyme A Ligase (Tetradecanoate) (EC 6.2.1.3), encoded by Shigella_sonnei_3226_85__.RAST.CDS.1963.
- ATP + CoA + Hexadecanoate (n-C16:0) → AMP + Palmitoyl-CoA (n-C16:0CoA) + Diphosphate in the cytosol. C160 Fatty Acid Activation (EC 6.2.1.3), encoded by Shigella_sonnei_3226_85__.RAST.CDS.1963.
- ATP + CoA + Hexadecenoate (n-C16:1) ⇌ AMP + Hexadecenoyl-CoA (n-C16:1CoA) + Diphosphate in the cytosol. Fatty-Acid- Coenzyme A Ligase (Hexadecenoate), encoded by Shigella_sonnei_3226_85__.RAST.CDS.1963.
- ATP + CoA + octadecanoate (n-C18:0) → AMP + Diphosphate + Stearoyl-CoA (n-C18:0CoA) in the cytosol. C180 Fatty Acid Activation (EC 6.2.1.3), encoded by Shigella_sonnei_3226_85__.RAST.CDS.1963.
- ATP + CoA + octadecenoate (n-C18:1) → AMP + Octadecenoyl-CoA (n-C18:1CoA) + Diphosphate in the cytosol. C181 Fatty Acid Activation (EC 6.2.1.3), encoded by Shigella_sonnei_3226_85__.RAST.CDS.1963.
- ATP + CoA + Fatty acid (Anteiso-C15:0) ⇌ fa4coa,Anteiso-C15:0 CoA Anteisopentadecanoyl-CoA + AMP + Diphosphate in the cytosol. fatty-acid--CoA ligase (ANTEISO15) (EC 6.2.1.3), encoded by Shigella_sonnei_3226_85__.RAST.CDS.1963.
- ATP + CoA + Fatty acid (Anteiso-C17:0) ⇌ fa12coa,Anteiso-C17:0 CoA Anteisoheptadecanoyl-CoA + AMP + Diphosphate in the cytosol. fatty-acid--CoA ligase (ANTEISO17) (EC 6.2.1.3), encoded by Shigella_sonnei_3226_85__.RAST.CDS.1963.
- ATP + CoA + Fatty acid (Iso-C14:0) ⇌ AMP + fa1coa,Iso-C14:0 CoA Isotetradecanoyl-CoA + Diphosphate in the cytosol. fatty-acid--CoA ligase (ISO14) (EC 6.2.1.3), encoded by Shigella_sonnei_3226_85__.RAST.CDS.1963.
- ATP + CoA + Fatty acid (Iso-C15:0) ⇌ AMP + fa3coa,Iso-C15:0 CoA Isopentadecanoyl-CoA + Diphosphate in the cytosol. fatty-acid--CoA ligase (ISO15) (EC 6.2.1.3), encoded by Shigella_sonnei_3226_85__.RAST.CDS.1963.
- ATP + CoA + Fatty acid (iso-C16:0) ⇌ AMP + fa6coa,Iso-C16:0 CoA Isohexadecanoyl-CoA + Diphosphate in the cytosol. fatty-acid--CoA ligase (ISO16) (EC 6.2.1.3), encoded by Shigella_sonnei_3226_85__.RAST.CDS.1963.
- ATP + CoA + Fatty acid (Iso-C17:0) ⇌ AMP + fa11coa, Iso-C17:0 CoA Isoheptadecanoyl-CoA + Diphosphate in the cytosol. fatty-acid--CoA ligase (ISO17) (EC 6.2.1.3), encoded by Shigella_sonnei_3226_85__.RAST.CDS.1963.
- Acetoacetyl-CoA + H+ + NADH ⇌ (S)-3-hydroxybutanoyl-CoA(4-) + NAD+ in the cytosol. 3-hydroxyacyl-CoA dehydrogenase (acetoacetyl-CoA) (EC 1.1.1.35), encoded by unknown gene and (Shigella_sonnei_3226_85__.RAST.CDS.5104 or Shigella_sonnei_3226_85__.RAST.CDS.3234).
- (S)-3-hydroxybutanoyl-CoA(4-) ⇌ crotonoyl-CoA(4-) + H2O in the cytosol. 3-hydroxyacyl-CoA dehydratase (3-hydroxybutanoyl-CoA) (EC 4.2.1.17), encoded by Shigella_sonnei_3226_85__.RAST.CDS.3234 or Shigella_sonnei_3226_85__.RAST.CDS.5104.
- 3-Oxohexanoyl-CoA + H+ + NADH ⇌ (S)-3-Hydroxyhexanoyl-CoA + NAD+ in the cytosol. 3-hydroxyacyl-CoA dehydrogenase (3-oxohexanoyl-CoA) (EC 1.1.1.35), encoded by (Shigella_sonnei_3226_85__.RAST.CDS.3234 or Shigella_sonnei_3226_85__.RAST.CDS.5104) and unknown gene.
- 3-Oxooctanoyl-CoA + H+ + NADH ⇌ (S)-3-Hydroxyoctanoyl-CoA + NAD+ in the cytosol. 3-hydroxyacyl-CoA dehydrogenase (3-oxooctanoyl-CoA) (EC 1.1.1.35), encoded by (Shigella_sonnei_3226_85__.RAST.CDS.3234 or Shigella_sonnei_3226_85__.RAST.CDS.5104) and unknown gene.
- (S)-3-Hydroxyoctanoyl-CoA ⇌ H2O + trans-Oct-2-enoyl-CoA in the cytosol. 3-hydroxyacyl-CoA dehydratase (3-hydroxyoctanoyl-CoA) (EC 4.2.1.17), encoded by Shigella_sonnei_3226_85__.RAST.CDS.5104 or Shigella_sonnei_3226_85__.RAST.CDS.3234.
- 3-Oxodecanoyl-CoA + H+ + NADH ⇌ (S)-3-Hydroxydecanoyl-CoA + NAD+ in the cytosol. 3-hydroxyacyl-CoA dehydrogenase (3-oxodecanoyl-CoA) (EC 1.1.1.35), encoded by (Shigella_sonnei_3226_85__.RAST.CDS.5104 or Shigella_sonnei_3226_85__.RAST.CDS.3234) and unknown gene.
- (S)-3-Hydroxydecanoyl-CoA ⇌ trans-Dec-2-enoyl-CoA + H2O in the cytosol. 3-hydroxyacyl-CoA dehydratase (3-hydroxydecanoyl-CoA) (EC 4.2.1.17), encoded by Shigella_sonnei_3226_85__.RAST.CDS.5104 or Shigella_sonnei_3226_85__.RAST.CDS.3234.
- 3-Oxododecanoyl-CoA + H+ + NADH ⇌ (S)-3-Hydroxydodecanoyl-CoA + NAD+ in the cytosol. 3-hydroxyacyl-CoA dehydrogenase (3-oxododecanoyl-CoA) (EC 1.1.1.35), encoded by unknown gene and (Shigella_sonnei_3226_85__.RAST.CDS.3234 or Shigella_sonnei_3226_85__.RAST.CDS.5104).
- (S)-3-Hydroxydodecanoyl-CoA ⇌ trans-Dodec-2-enoyl-CoA + H2O in the cytosol. 3-hydroxyacyl-CoA dehydratase (3-hydroxydodecanoyl-CoA) (EC 4.2.1.17), encoded by Shigella_sonnei_3226_85__.RAST.CDS.5104 or Shigella_sonnei_3226_85__.RAST.CDS.3234.
- 3-Oxotetradecanoyl-CoA + H+ + NADH ⇌ (S)-3-Hydroxytetradecanoyl-CoA + NAD+ in the cytosol. 3-hydroxyacyl-CoA dehydrogenase (3-oxotetradecanoyl-CoA) (EC 1.1.1.35), encoded by (Shigella_sonnei_3226_85__.RAST.CDS.5104 or Shigella_sonnei_3226_85__.RAST.CDS.3234) and unknown gene.
- (S)-3-Hydroxytetradecanoyl-CoA ⇌ H2O + trans-Tetradec-2-enoyl-CoA in the cytosol. 3-hydroxyacyl-CoA dehydratase (3-hydroxytetradecanoyl-CoA) (EC 4.2.1.17), encoded by Shigella_sonnei_3226_85__.RAST.CDS.5104 or Shigella_sonnei_3226_85__.RAST.CDS.3234.
- 3-oxopalmitoyl-CoA(4-) + H+ + NADH ⇌ (S)-3-Hydroxyhexadecanoyl-CoA + NAD+ in the cytosol. 3-hydroxyacyl-CoA dehydrogenase (3-oxohexadecanoyl-CoA) (EC 1.1.1.35), encoded by (Shigella_sonnei_3226_85__.RAST.CDS.5104 or Shigella_sonnei_3226_85__.RAST.CDS.3234) and unknown gene.
- (S)-3-Hydroxyhexadecanoyl-CoA ⇌ H2O + trans-Hexadec-2-enoyl-CoA in the cytosol. 3-hydroxyacyl-CoA dehydratase (3-hydroxyhexadecanoyl-CoA) (EC 4.2.1.17), encoded by Shigella_sonnei_3226_85__.RAST.CDS.5104 or Shigella_sonnei_3226_85__.RAST.CDS.3234.
- (3S)-3-Hydroxyadipyl-CoA + NAD+ → H+ + NADH + 3-Oxoadipyl-CoA in the cytosol. 3-hydroxyadipyl-CoA dehydrogenase (NADH) (EC 1.1.1.35), encoded by (Shigella_sonnei_3226_85__.RAST.CDS.5104 or Shigella_sonnei_3226_85__.RAST.CDS.3234) and unknown gene.